A KEGG organism pathway
Organism: Cytophaga hutchinsonii (Prokaryotes > Bacteria > Bacteroidota > Cytophaga)
The steps and any description are KEGG's general ones. This genome's genes are matched to them by orthology.

Reaction sequence 1
(1) Sulfate <=> Adenylyl sulfate. ATP + Sulfate <=> Diphosphate + Adenylyl sulfate (R00529, EC 2.7.7.4). Catalysed by sulfate adenylyltransferase subunit 1: cysN (CHU_0635); sulfate adenylyltransferase subunit 2: cysD (CHU_0636).
(2) Adenylyl sulfate => 3'-Phosphoadenylyl sulfate. ATP + Adenylyl sulfate <=> ADP + 3'-Phosphoadenylyl sulfate (R00509, EC 2.7.1.25). Catalysed by adenylylsulfate kinase: cysC (CHU_0637).
(3) 3'-Phosphoadenylyl sulfate => Sulfite. Thioredoxin + 3'-Phosphoadenylyl sulfate <=> Thioredoxin disulfide + Sulfite + Adenosine 3',5'-bisphosphate (R02021, EC 1.8.4.8). Catalysed by phosphoadenosine phosphosulfate reductase: cysH (CHU_0957).
(4) Sulfite <=> Hydrogen sulfide. Hydrogen sulfide + 6 Oxidized ferredoxin + 3 H2O <=> Sulfite + 6 Reduced ferredoxin + 6 H+ (R00859, EC 1.8.7.1). Catalysed by sulfite reductase (ferredoxin): cysI (CHU_2637).

Further reactions
- L-Serine => O-Acetyl-L-serine. L-Serine + Acetyl-CoA <=> O-Acetyl-L-serine + CoA (R00586, EC 2.3.1.30). Catalysed by serine O-acetyltransferase: cysE (CHU_1816), cysE (CHU_0685).
- Thiosulfate => Sulfate. Thiosulfate + 5 H2O + 8 Ferricytochrome c <=> 2 Sulfate + 8 Ferrocytochrome c + 10 H+ (R10151). Catalysed by sulfane dehydrogenase subunit SoxC: soxC (CHU_0561); S-disulfanyl-L-cysteine oxidoreductase SoxD: soxD (CHU_0560).
- 3'-Phosphoadenylyl sulfate => Adenylyl sulfate. 3'-Phosphoadenylyl sulfate + H2O <=> Adenylyl sulfate + Orthophosphate (R00508, EC 3.1.3.7). Catalysed by 3'(2'), 5'-bisphosphate nucleotidase: cysQ (CHU_0638); bifunctional oligoribonuclease and PAP phosphatase NrnA: CHU_2395, CHU_3649.
- O-Succinyl-L-homoserine + Hydrogen sulfide => Succinate + L-Homocysteine. O-Succinyl-L-homoserine + Hydrogen sulfide <=> L-Homocysteine + Succinate (R01288, EC 2.5.1.-). Catalysed by O-succinylhomoserine sulfhydrylase: metC (CHU_2639).
- L-Homoserine => O-Succinyl-L-homoserine. Succinyl-CoA + L-Homoserine <=> CoA + O-Succinyl-L-homoserine (R01777, EC 2.3.1.46). Catalysed by homoserine O-acetyltransferase/O-succinyltransferase: metX (CHU_0136).

Name of this pathway: Sulfur metabolism - Cytophaga hutchinsonii
KEGG pathway chu00920
Class: Metabolism > Energy metabolism

Modules complete in this genome
- Assimilatory sulfate reduction, sulfate => H2S (M00176)
